Organism: Vanilla planifolia
Source: MapMan bin assignment (PLAZA 5.0)

Genes assigned to this bin (2):
- HPP92_024177
- HPP92_024163

MapMan bin: Protein modification > targeting peptide maturation > endomembrane system > SPC endoplasmic signal peptidase complex > component SPCs1
Identifier: 18.11.1.1.2
Parent bin: Protein modification > targeting peptide maturation > endomembrane system > SPC endoplasmic signal peptidase complex
